TRNA-queuosine biosynthesis in Streptococcus constellatus subsp. pharyngis SK1060 = CCUG 46377

Class: tRNA modification. Proteins placed by automatic annotation (unreviewed entries).

Member: tRNA-guanosine(34) preQ1 transglycosylase (EC 2.4.2.29). Genes: tgt (ANG5_1714, F9PA54)
  7-aminomethyl-7-carbaguanine + guanosine(34) in tRNA = 7-aminomethyl-7-carbaguanosine(34) in tRNA + guanine [RHEA:24104]
Member: S-adenosylmethionine:tRNA ribosyltransferase-isomerase (EC 2.4.99.17). Genes: queA (ANG5_0599, F9P521)
  7-aminomethyl-7-carbaguanosine(34) in tRNA + S-adenosyl-L-methionine = epoxyqueuosine(34) in tRNA + adenine + L-methionine + 2 H(+) [RHEA:32155]
Member: epoxyqueuosine reductase (EC 1.17.99.6). Genes: queH (ANG5_1748, F9P7V5)
  epoxyqueuosine(34) in tRNA + AH2 = queuosine(34) in tRNA + A + H2O [RHEA:32159]
